# Riboflavin metabolism - Numida meleagris (helmeted guineafowl)
KEGG pathway nmel00740
Organism: Numida meleagris (helmeted guineafowl) (Eukaryotes > Animals > Birds > Galliformes)
Projected from a reference pathway through KEGG orthologs, so not all of it need apply to this organism.
Class: Metabolism > Metabolism of cofactors and vitamins

## Reactions
  Riboflavin => FMN. ATP + Riboflavin <=> ADP + FMN (R00549, EC 2.7.1.26). Catalysed by riboflavin kinase: 110389769, RFK (110390029).
  FMN => FAD. ATP + FMN <=> Diphosphate + FAD (R00161, EC 2.7.7.2). Catalysed by FAD synthetase: FLAD1 (110391265).
  FMN => Riboflavin. FMN + H2O <=> Riboflavin + Orthophosphate (R00548, EC 3.1.3.2). Catalysed by tartrate-resistant acid phosphatase type 5: ACP5 (110391186); low molecular weight phosphotyrosine protein phosphatase: ACP1 (110395596); lysosomal acid phosphatase: ACP2 (110400976).
  FAD => FMN. FAD + H2O <=> AMP + FMN (R00160, EC 3.6.1.9). Catalysed by ectonucleotide pyrophosphatase/phosphodiesterase family member 1/3: ENPP3 (110395304), ENPP1 (110396372).
